Organism: Chenopodium quinoa
Source: MapMan bin assignment (PLAZA 5.0)

Genes assigned to this bin (6):
- LOC110728141 (ER lumen protein-retaining receptor)
- AUR62028168
- LOC110726754 (ER lumen protein-retaining receptor B-like)
- AUR62041815
- LOC110687739 (ER lumen protein-retaining receptor)
- AUR62039483

MapMan bin: Vesicle trafficking > Golgi-ER retrograde trafficking > protein cargo receptor activities > K/HDEL-signature cargo receptor (ERD2)
Identifier: 22.2.2.4
Parent bin: Vesicle trafficking > Golgi-ER retrograde trafficking > protein cargo receptor activities
